Protein homeostasis > autophagy > initiation complex > multifunctional scaffold component ATG11
Schrenkiella parvula, MapMan bin assignment (PLAZA 5.0)

Identifier: 19.3.1.3
Parent bin: Protein homeostasis > autophagy > initiation complex

Genes assigned to this bin (1):
- Sp7g28660
